# RNA processing > RNA modification > N6-threonylcarbamoylation > mitochondrial tRNA threonylcarbamoyl transferase

Organism: Saccharum spontaneum
Source: MapMan bin assignment (PLAZA 5.0)

Genes assigned to this bin (1):
- Sspon.03G0015720-2B

Identifier: 16.5.2.3
Parent bin: RNA processing > RNA modification > N6-threonylcarbamoylation
